# Linoleic acid metabolism - Aythya fuligula (tufted duck)
KEGG pathway aful00591
Organism: Aythya fuligula (tufted duck) (Eukaryotes > Animals > Birds > Anseriformes)
Projected from a reference pathway through KEGG orthologs, so not all of it need apply to this organism.
Class: Metabolism > Lipid metabolism

Reactions
- Phosphatidylcholine => Linoleate. Phosphatidylcholine + H2O <=> 1-Acyl-sn-glycero-3-phosphocholine + Linoleate (R07064, EC 3.1.1.4). Catalysed by secretory phospholipase A2: 116497489, 116497709, 116497738, 116502386, PLA2G12A (116488546), 116495374, PLA2G1B (116496179), PLA2G12B (116491601); cytosolic phospholipase A2: PLA2G4A (116491943), PLA2G4C (116498294), 116489567, 116489876, 116489886, 116489887, 116489921, PLA2G4F (116489997), 116490054, 116490067; calcium-independent phospholipase A2: PLA2G6 (116500250).
- Linoleate => 9(10)-EpOME. Linoleate + Oxygen + NADPH + H+ <=> 9(10)-EpOME + NADP+ + H2O (R07055, EC 1.14.14.1). Catalysed by cytochrome P450 family 2 subfamily C: 116491444, 116496669, 116491640, 116491641, 116491642; cytochrome P450 family 2 subfamily J: 116491839, 116491861; cytochrome P450 family 3 subfamily A: 116495297, 116495307.
- Linoleate => 12(13)-EpOME. Linoleate + Oxygen + NADPH + H+ <=> 12(13)-EpOME + NADP+ + H2O (R07056, EC 1.14.14.1). Catalysed by cytochrome P450 family 2 subfamily C: 116491444, 116496669, 116491640, 116491641, 116491642; cytochrome P450 family 2 subfamily J: 116491839, 116491861; cytochrome P450 family 3 subfamily A: 116495297, 116495307.
